Urea cycle in Brevibacillus borstelensis AK1
Subsystem of AGORA2 Brevibacillus borstelensis AK1, a genome-scale metabolic model of Brevibacillus borstelensis AK1, version 2.01. It holds 8 reactions and 9 genes.

1. N-acetylglutamate synthase, EC 2.3.1.1
   Acetyl-CoA + L-glutamate → N-acetyl-L-glutamate(2-) + CoA + H+  (cytosol)
   Genes: 1300222.3.2965_1.peg

2. Acetylornithine deacetylase, reversible, EC 3.5.1.14, 3.5.1.16
   N(2)-acetyl-L-ornithine + H2O ⇌ Acetate + Ornithine  (cytosol)
   Genes: 1300222.3.1634_14.peg or 1300222.3.2342_8.peg or 1300222.3.663_8.peg

3. ornithine carbamoyltransferase, EC 2.1.3.3
   Carbamoyl phosphate + Ornithine ⇌ L-citrulline + H+ + phosphate  (cytosol)
   Genes: 1300222.3.2339_21.peg

4. Ornithine Decarboxylase, EC 4.1.1.17
   H+ + Ornithine → CO2 + Putrescine  (cytosol)
   Genes: g.31926.CDS.886

5. Spermidine Synthase, EC 2.5.1.16
   S-Adenosylmethioninamine + Putrescine → 5-Methylthioadenosine + H+ + Spermidine  (cytosol)
   Genes: g.31926.CDS.2600

6. N-acetyl-g-glutamyl-phosphate reductase, EC 1.2.1.38
   2-acetamido-5-oxopentanoate + NADP+ + phosphate ⇌ N-acetyl-L-gamma-glutamyl phosphate(3-) + H+ + NADPH  (cytosol)
   Genes: 1300222.3.2343_5.peg

7. Arginase, EC 3.5.3.1
   L-arginine + H2O → Ornithine + Urea  (cytosol)
   Genes: g.31926.CDS.4942

8. L-Glutamate 5-Semialdehyde Dehydratase (Spontaneous)
   L-Glutamate 5-semialdehyde → 1-Pyrroline-5-carboxylate + H2O + H+  (cytosol)

Genes: 1300222.3.2965_1.peg, 1300222.3.1634_14.peg, 1300222.3.2342_8.peg, 1300222.3.663_8.peg, 1300222.3.2343_5.peg, g.31926.CDS.4942, 1300222.3.2339_21.peg, g.31926.CDS.886, g.31926.CDS.2600